Mycolic acid biosynthesis in Haloactinopolyspora alba

Class: Lipid metabolism. Proteins placed by automatic annotation (unreviewed entries).

Member: enoyl-[acyl-carrier-protein] reductase (NADH) (EC 1.3.1.9). Genes: CLV30_107130 (A0A2P8E2E8)
  a 2,3-saturated acyl-[ACP] + NAD(+) = a (2E)-enoyl-[ACP] + NADH + H(+) [RHEA:10240]
